Lipopolysaccharide biosynthesis in Jannaschia seosinensis

Class: Bacterial outer membrane biogenesis. Proteins placed by automatic annotation (unreviewed entries).

Member: 3-deoxy-8-phosphooctulonate synthase (EC 2.5.1.55). Genes: kdsA (JSE7799_01697, A0A0M7BA87)
  D-arabinose 5-phosphate + phosphoenolpyruvate + H2O = 3-deoxy-alpha-D-manno-2-octulosonate-8-phosphate + phosphate [RHEA:14053]
